Amino acid biosynthesis

Organism: Fraxinus excelsior (European ash)
Source: Plant Reactome R-FEX-5655122; GO: amino acid biosynthetic process (GO:0008652)

Inferred computationally, by protein orthology, from the curated rice pathway; names of forms and residue numbers follow that pathway's proteins.

Part of: Amino acid metabolism
Sub-pathways:
- Alanine biosynthesis III
- Beta-alanine biosynthesis I
- Beta-alanine biosynthesis II
- Beta-alanine biosynthesis III
- Arginine biosynthesis
- Arginine biosynthesis II (acetyl cycle)
- Arginine degradation
- Asparagine biosynthesis
- Asparagine biosynthesis III
- Aspartate biosynthesis I
- Canavanine biosynthesis
- Citrulline biosynthesis
- Cysteine biosynthesis I
- Glutamate biosynthesis I
- Glutamate biosynthesis IV
- Glutamate biosynthesis V
- Glutamine biosynthesis I
- Glycine biosynthesis I
- Histidine biosynthesis I
- Homocysteine biosynthesis
- Homoserine biosynthesis
- Isoleucine biosynthesis from threonine
- Leucine biosynthesis
- Lysine biosynthesis I
- Lysine biosynthesis II
- Lysine biosynthesis VI
- Methionine biosynthesis II
- Ornithine biosynthesis
- Phenylalanine biosynthesis I
- Tryptophan biosynthesis
- Proline biosynthesis I
- Proline biosynthesis V (from arginine)
- Threonine biosynthesis from homoserine
- Valine biosynthesis
- Chorismate biosynthesis
- Glycine betaine biosynthesis III

Participating genes (sub-pathways included) (228): FRAEX38873_v2_000003770, FRAEX38873_v2_000005320, FRAEX38873_v2_000005380, FRAEX38873_v2_000006550, FRAEX38873_v2_000008740, FRAEX38873_v2_000014950, FRAEX38873_v2_000016480, FRAEX38873_v2_000018800, FRAEX38873_v2_000020650, FRAEX38873_v2_000023170, FRAEX38873_v2_000023590, FRAEX38873_v2_000023690, FRAEX38873_v2_000025260, FRAEX38873_v2_000025650, FRAEX38873_v2_000031910, FRAEX38873_v2_000036920, FRAEX38873_v2_000037570, FRAEX38873_v2_000038590, FRAEX38873_v2_000040200, FRAEX38873_v2_000040670, FRAEX38873_v2_000040890, FRAEX38873_v2_000041050, FRAEX38873_v2_000041110, FRAEX38873_v2_000042730, FRAEX38873_v2_000043410, FRAEX38873_v2_000043670, FRAEX38873_v2_000043950, FRAEX38873_v2_000045320, FRAEX38873_v2_000047000, FRAEX38873_v2_000047530, FRAEX38873_v2_000049350, FRAEX38873_v2_000051710, FRAEX38873_v2_000054470, FRAEX38873_v2_000054570, FRAEX38873_v2_000054870, FRAEX38873_v2_000057360, FRAEX38873_v2_000058050, FRAEX38873_v2_000059310, FRAEX38873_v2_000061760, FRAEX38873_v2_000062090, FRAEX38873_v2_000062530, FRAEX38873_v2_000068710, FRAEX38873_v2_000068960, FRAEX38873_v2_000069720, FRAEX38873_v2_000069860, FRAEX38873_v2_000069930, FRAEX38873_v2_000069990, FRAEX38873_v2_000071520, FRAEX38873_v2_000072870, FRAEX38873_v2_000073950, FRAEX38873_v2_000075610, FRAEX38873_v2_000076830, FRAEX38873_v2_000077610, FRAEX38873_v2_000077830, FRAEX38873_v2_000080150, FRAEX38873_v2_000082080, FRAEX38873_v2_000083340, FRAEX38873_v2_000084570, FRAEX38873_v2_000085050, FRAEX38873_v2_000087400, FRAEX38873_v2_000092340, FRAEX38873_v2_000093740, FRAEX38873_v2_000097350, FRAEX38873_v2_000100170, FRAEX38873_v2_000103060, FRAEX38873_v2_000103160, FRAEX38873_v2_000107580, FRAEX38873_v2_000113910, FRAEX38873_v2_000116670, FRAEX38873_v2_000116690, FRAEX38873_v2_000116940, FRAEX38873_v2_000116950, FRAEX38873_v2_000120010, FRAEX38873_v2_000120090, FRAEX38873_v2_000120170, FRAEX38873_v2_000121240, FRAEX38873_v2_000122350, FRAEX38873_v2_000122420, FRAEX38873_v2_000123560, FRAEX38873_v2_000126570, FRAEX38873_v2_000135290, FRAEX38873_v2_000136160, FRAEX38873_v2_000139110, FRAEX38873_v2_000142290, FRAEX38873_v2_000143450, FRAEX38873_v2_000143500, FRAEX38873_v2_000144910, FRAEX38873_v2_000145150, FRAEX38873_v2_000147710, FRAEX38873_v2_000151710, FRAEX38873_v2_000153570, FRAEX38873_v2_000154110, FRAEX38873_v2_000154990, FRAEX38873_v2_000155680, FRAEX38873_v2_000155960, FRAEX38873_v2_000157140, FRAEX38873_v2_000157280, FRAEX38873_v2_000162050, FRAEX38873_v2_000162870, FRAEX38873_v2_000164920, FRAEX38873_v2_000165560, FRAEX38873_v2_000166150, FRAEX38873_v2_000166740, FRAEX38873_v2_000167110, FRAEX38873_v2_000170550, FRAEX38873_v2_000170560, FRAEX38873_v2_000173720, FRAEX38873_v2_000176920, FRAEX38873_v2_000178110, FRAEX38873_v2_000180240, FRAEX38873_v2_000184620, FRAEX38873_v2_000185610, FRAEX38873_v2_000188320, FRAEX38873_v2_000189370, FRAEX38873_v2_000191540, FRAEX38873_v2_000191680, FRAEX38873_v2_000192010, FRAEX38873_v2_000192490, FRAEX38873_v2_000193300, FRAEX38873_v2_000193820, FRAEX38873_v2_000194130, FRAEX38873_v2_000196710, FRAEX38873_v2_000199180, FRAEX38873_v2_000201560, FRAEX38873_v2_000202030, FRAEX38873_v2_000203560, FRAEX38873_v2_000206250, FRAEX38873_v2_000208580, FRAEX38873_v2_000208930, FRAEX38873_v2_000209660, FRAEX38873_v2_000209780, FRAEX38873_v2_000216080, FRAEX38873_v2_000216200, FRAEX38873_v2_000218370, FRAEX38873_v2_000220990, FRAEX38873_v2_000221570, FRAEX38873_v2_000223670, FRAEX38873_v2_000226000, FRAEX38873_v2_000227390, FRAEX38873_v2_000228870, FRAEX38873_v2_000229000, FRAEX38873_v2_000231380, FRAEX38873_v2_000232470, FRAEX38873_v2_000233260, FRAEX38873_v2_000238330, FRAEX38873_v2_000241520, FRAEX38873_v2_000242560, FRAEX38873_v2_000243760, FRAEX38873_v2_000248200, FRAEX38873_v2_000249340, FRAEX38873_v2_000250370, FRAEX38873_v2_000255980, FRAEX38873_v2_000256960, FRAEX38873_v2_000259250, FRAEX38873_v2_000261730, FRAEX38873_v2_000264940, FRAEX38873_v2_000267420, FRAEX38873_v2_000270410, FRAEX38873_v2_000271800, FRAEX38873_v2_000272660, FRAEX38873_v2_000276220, FRAEX38873_v2_000277730, FRAEX38873_v2_000278240, FRAEX38873_v2_000278800, FRAEX38873_v2_000279150, FRAEX38873_v2_000279380, FRAEX38873_v2_000281330, FRAEX38873_v2_000284100, FRAEX38873_v2_000284960, FRAEX38873_v2_000291280, FRAEX38873_v2_000294130, FRAEX38873_v2_000294300, FRAEX38873_v2_000298960, FRAEX38873_v2_000299740, FRAEX38873_v2_000301020, FRAEX38873_v2_000302050, FRAEX38873_v2_000304410, FRAEX38873_v2_000307560, FRAEX38873_v2_000309920, FRAEX38873_v2_000312590, FRAEX38873_v2_000314270, FRAEX38873_v2_000320870, FRAEX38873_v2_000320990, FRAEX38873_v2_000322250, FRAEX38873_v2_000326710, FRAEX38873_v2_000328160, FRAEX38873_v2_000329820, FRAEX38873_v2_000331520, FRAEX38873_v2_000331660, FRAEX38873_v2_000332540, FRAEX38873_v2_000335100, FRAEX38873_v2_000335760, FRAEX38873_v2_000336860, FRAEX38873_v2_000338560, FRAEX38873_v2_000339050, FRAEX38873_v2_000348060, FRAEX38873_v2_000350700, FRAEX38873_v2_000356960, FRAEX38873_v2_000357170, FRAEX38873_v2_000359710, FRAEX38873_v2_000363220, FRAEX38873_v2_000366780, FRAEX38873_v2_000367880, FRAEX38873_v2_000369430, FRAEX38873_v2_000370120, FRAEX38873_v2_000370580, FRAEX38873_v2_000373120, FRAEX38873_v2_000374270, FRAEX38873_v2_000374870, FRAEX38873_v2_000375500, FRAEX38873_v2_000376640, FRAEX38873_v2_000379190, FRAEX38873_v2_000379530, FRAEX38873_v2_000379560, FRAEX38873_v2_000380500, FRAEX38873_v2_000381430, FRAEX38873_v2_000381690, FRAEX38873_v2_000383080, FRAEX38873_v2_000383950, FRAEX38873_v2_000388450, FRAEX38873_v2_000390030, FRAEX38873_v2_000393590, FRAEX38873_v2_000394140, FRAEX38873_v2_000396110, FRAEX38873_v2_000397670, FRAEX38873_v2_000399190, FRAEX38873_v2_000399300, FRAEX38873_v2_000400350